# Salmonella enterica subsp. enterica Serovar Heidelberg str. CFSAN002069

Carbohydrate-active enzymes of this genome, by CAZy family (locus or protein name [GenBank protein]).
Taxonomy ID: 1271864
Lineage: cellular organisms; Bacteria; Pseudomonadati; Pseudomonadota; Gammaproteobacteria; Enterobacterales; Enterobacteriaceae; Salmonella; Salmonella enterica; Salmonella enterica subsp. enterica; Salmonella enterica subsp. enterica serovar Heidelberg
Glycoside Hydrolases (GH) in 50 proteins; GlycosylTransferases (GT) in 48 proteins; Carbohydrate Esterases (CE) in 3 proteins; Carbohydrate-Binding Modules (CBM) in 12 proteins

GH1
  CFSAN002069_16900 [AGQ78881.1]
  CFSAN002069_13160 [AGQ78284.1]
GH3
  CFSAN002069_02975 [AGQ76704.1]
  CFSAN002069_20995 [AGQ79521.1]
GH4
  CFSAN002069_02425 [AGQ76619.1]
  CFSAN002069_10590 [AGQ80226.1]
GH8
  CFSAN002069_13960 [AGQ80671.1]
GH13
  CFSAN002069_09925 [AGQ77796.1]
  CFSAN002069_01175 [AGQ76421.1]
  CFSAN002069_22020 [AGQ79692.1]
  CFSAN002069_13720 (MalS) [AGQ78379.1]
GH18+CBM5
  CFSAN002069_09115 [AGQ77675.1]
GH19+CBM73
  CFSAN002069_07980 [AGQ77480.1]
GH23
  CFSAN002069_11015 [AGQ77959.1]
  CFSAN002069_22840 (EmtA) [AGQ79818.1]
  CFSAN002069_09290 [AGQ77706.1]
  CFSAN002069_18935 [AGQ79189.1]
  CFSAN002069_16595 (MltC) [AGQ78829.1]
  CFSAN002069_17885 [AGQ79021.1]
GH23+CBM50+CBM50
  CFSAN002069_07845 (MltD) [AGQ77464.1]
GH24
  CFSAN002069_03875 [AGQ76852.1]
  CFSAN002069_14025 (fragment) [AGQ78418.1]
  CFSAN002069_07330 [AGQ77394.1]
GH31
  CFSAN002069_09015 [AGQ77657.1]
  CFSAN002069_13290 [AGQ78305.1]
  CFSAN002069_12000 [AGQ78107.1]
GH33
  CFSAN002069_02750 [AGQ76671.1]
GH37
  CFSAN002069_22855 (TreA) [AGQ79821.1]
  CFSAN002069_14040 (TreF) [AGQ78420.1]
GH43
  CFSAN002069_08480 [AGQ77560.1]
GH73
  CFSAN002069_03110 (FlgJ) [AGQ76725.1]
  CFSAN002069_13730 [AGQ80337.1]
  CFSAN002069_24565 [AHB12000.1]
GH77
  CFSAN002069_14610 (MalQ) [AGQ78499.1]
GH90
  CFSAN002069_07225 [AGQ80092.1]
GH102
  CFSAN002069_17280 (MltA) [AGQ78926.1]
GH103
  CFSAN002069_18110 [AGQ79059.1]
GH105
  CFSAN002069_22270 [AGQ79733.1]
GH108
  CFSAN002069_09125 [AGQ77677.1]
GH127
  CFSAN002069_13645 [AGQ78366.1]
GH186
  CFSAN002069_03270 (MdoG) [AGQ76756.1]
  CFSAN002069_00855 (MdoD) [AGQ76367.1]
GHnc
  CFSAN002069_23770 [AGQ80821.1]
  CFSAN002069_13030 [AGQ80313.1]
  CFSAN002069_23035 [AGQ80672.1]
GT1
  CFSAN002069_18400 [AGQ80518.1]
GT2
  CFSAN002069_03265 [AGQ76755.1]
  CFSAN002069_21385 [AGQ80617.1]
  CFSAN002069_06055 [AGQ77190.1]
  CFSAN002069_21395 [AGQ79588.1]
  CFSAN002069_21265 [AGQ79568.1]
  CFSAN002069_13950 (BcsA) [AGQ78406.1]
  CFSAN002069_05215 [AGQ80020.1]
  CFSAN002069_13505 [AGQ78341.1]
  CFSAN002069_20355 [AGQ79415.1]
  CFSAN002069_11085 [AGQ77971.1]
  CFSAN002069_05235 [AGQ77065.1]
  CFSAN002069_07215 [AGQ77381.1]
  CFSAN002069_21245 [AGQ79564.1]
GT4
  CFSAN002069_13430 [AGQ78329.1]
  CFSAN002069_21290 [AGQ79572.1]
  CFSAN002069_13445 [AGQ78331.1]
  CFSAN002069_05230 [AGQ77064.1]
  CFSAN002069_13470 [AGQ78335.1]
  CFSAN002069_21255 [AGQ79566.1]
  CFSAN002069_21320 [AGQ79578.1]
  CFSAN002069_21390 (fragment) [AGQ80618.1]
  CFSAN002069_24325 [AHB11970.1]
GT5
  CFSAN002069_14505 (GlgA) [AGQ78483.1]
GT8
  CFSAN002069_13450 [AGQ78332.1]
  CFSAN002069_13455 [AGQ78333.1]
GT9
  CFSAN002069_13485 [AGQ80330.1]
  CFSAN002069_13480 [AGQ78337.1]
  CFSAN002069_13425 [AGQ78328.1]
GT19
  CFSAN002069_08000 (LpxB) [AGQ77484.1]
GT20
  CFSAN002069_22185 [AGQ79718.1]
GT26
  CFSAN002069_12395 [AGQ78166.1]
GT28
  CFSAN002069_08585 (MurG) [AGQ77580.1]
GT30
  CFSAN002069_13415 [AGQ78327.1]
GT35
  CFSAN002069_14605 [AGQ78498.1]
  CFSAN002069_14510 [AGQ78484.1]
GT51
  CFSAN002069_19110 [AGQ79220.1]
  CFSAN002069_15540 (MtgA) [AGQ78657.1]
  CFSAN002069_14710 (MrcA) [AGQ78519.1]
  CFSAN002069_08195 (MrcB) [AGQ80137.1]
GT56
  CFSAN002069_12405 [AGQ78168.1]
GT73
  CFSAN002069_13465 [AGQ78334.1]
GT83
  CFSAN002069_20340 (ArnT) [AGQ79412.1]
GT119
  CFSAN002069_08590 [AGQ77581.1]
  CFSAN002069_05650 [AGQ77122.1]
GT120
  CFSAN002069_12400 [AGQ78167.1]
GT121
  CFSAN002069_13475 [AGQ78336.1]
GTnc
  CFSAN002069_05210 (fragment) [AGQ80019.1]
CE8
  CFSAN002069_04910 [AGQ77015.1]
CE9
  CFSAN002069_05425 (NagA) [AGQ77095.1]
CE11
  CFSAN002069_08555 (LpxC) [AGQ77574.1]
CBM34+GH13
  CFSAN002069_06830 [AGQ77321.1]
CBM48+GH13
  CFSAN002069_14490 [AGQ78480.1]
  CFSAN002069_01180 [AGQ76422.1]
  CFSAN002069_01170 [AGQ79867.1]
  CFSAN002069_14495 [AGQ78481.1]
CBM50
  CFSAN002069_17645 [AGQ78984.1]
  CFSAN002069_22375 [AGQ79751.1]
  CFSAN002069_18295 [AGQ79086.1]
  CFSAN002069_16970 [AGQ78893.2]